A KEGG organism pathway
Organism: Phaseolus vulgaris (common bean) (Eukaryotes > Plants > Eudicots > Pea family)
Derived from the reference map by orthology, which does not show that the pathway is active here.

## Reaction sequence 1
1. D-Fructose 6-phosphate => D-Mannose 6-phosphate. D-Mannose 6-phosphate <=> D-Fructose 6-phosphate (R00772, EC 5.3.1.8). Catalysed by mannose-6-phosphate isomerase: 137827294.
2. D-Mannose 6-phosphate <=> D-Mannose 1-phosphate (R01818, EC 5.4.2.8). Catalysed by phosphomannomutase: PMM (137823474).
3. D-Mannose 1-phosphate => GDP-mannose. GTP + D-Mannose 1-phosphate <=> Diphosphate + GDP-mannose (R00885, EC 2.7.7.13). Catalysed by mannose-1-phosphate guanylyltransferase: 137815018, 137820814, 137823916, 137836836.
4. GDP-mannose <=> GDP-L-galactose (R00889, EC 5.1.3.18). Catalysed by GDP-D-mannose 3', 5'-epimerase: 137829918, GME (137831802).
5. GDP-L-galactose => beta-L-Galactose 1-phosphate. GDP-L-galactose + D-Mannose 1-phosphate <=> beta-L-Galactose 1-phosphate + GDP-mannose (R07678, EC 2.7.7.69). Catalysed by GDP-L-galactose phosphorylase: VTC5 (137823646), 137831256.
6. beta-L-Galactose 1-phosphate => L-Galactose. beta-L-Galactose 1-phosphate + H2O <=> L-Galactose + Orthophosphate (R07674, EC 3.1.3.93). Catalysed by inositol-phosphate phosphatase / L-galactose 1-phosphate phosphatase: VTC4 (137806762), 137832165; inositol-phosphate phosphatase / L-galactose 1-phosphate phosphatase / histidinol-phosphatase: IMPL2 (137821086).
7. L-Galactose => L-Galactono-1,4-lactone. L-Galactose + NAD+ <=> L-Galactono-1,4-lactone + NADH + H+ (R07675, EC 1.1.1.316). Catalysed by L-galactose dehydrogenase: 137811924.
8. L-Galactono-1,4-lactone => Ascorbate. L-Galactono-1,4-lactone + 2 Ferricytochrome c <=> Ascorbate + 2 Ferrocytochrome c + 2 H+ (R00640, EC 1.3.2.3). Catalysed by L-galactono-1,4-lactone dehydrogenase: GLDH (137830507).

## Reaction sequence 2
1. myo-Inositol => D-Glucuronate. myo-Inositol + Oxygen <=> D-Glucuronate + H2O (R01184, EC 1.13.99.1). Catalysed by inositol oxygenase: 137809725, 137809822, 137809823, 137809825, 137811688, 137811689, 137812809, 137818855.
2. D-Glucuronate <=> D-Glucuronate 1-phosphate. ATP + D-Glucuronate <=> ADP + D-Glucuronate 1-phosphate (R01476, EC 2.7.1.43). Catalysed by glucuronokinase: 137836651.
3. D-Glucuronate 1-phosphate => UDP-glucuronate. UTP + D-Glucuronate 1-phosphate <=> Diphosphate + UDP-glucuronate (R01381, EC 2.7.7.64). Catalysed by UDP-sugar pyrophosphorylase: USP (137820402).

## Reaction sequence 3
1. UDP-glucose => UDP-glucuronate. UDP-glucose + H2O + 2 NAD+ <=> UDP-glucuronate + 2 NADH + 2 H+ (R00286, EC 1.1.1.22). Catalysed by UDPglucose 6-dehydrogenase: UGD1 (137806387), 137809649, 137823873, 137836953.
2. UDP-glucuronate <=> UDP-D-galacturonate (R01385, EC 5.1.3.6). Catalysed by UDP-glucuronate 4-epimerase: GAE1 (137807400), GAE5 (137808009), GAE6 (137815310), GAE4 (137818453).

## Further reactions
  D-Glucuronate <=> L-Gulonate. L-Gulonate + NADP+ <=> D-Glucuronate + NADPH + H+ (R01481, EC 1.1.1.2). Catalysed by alcohol dehydrogenase (NADP+): 137818674, 137818675, 137818676, 137818677, 137818678, 137818679, 137818849, 137819462, 137819624, 137824507.
  L-Gulono-1,4-lactone => L-xylo-Hexulonolactone. L-Gulono-1,4-lactone + Oxygen <=> L-xylo-Hexulonolactone + Hydrogen peroxide (R03184, EC 1.1.3.8). Catalysed by L-gulonolactone oxidase: GULLO3 (137813540), 137819278, 137820210, 137822849.
  D-Glucuronolactone <=> D-Glucarate. D-Glucuronolactone + NAD+ + 2 H2O <=> D-Glucarate + NADH + H+ (R02957, EC 1.2.1.3). Catalysed by aldehyde dehydrogenase (NAD+): ALDH2B7 (137806472), ALDH22A1 (137807007), 137807854, ALDH3F1 (137808432), 137810632, 137812507, 137813526, 137817061, 137820566, 137821443, 137836791; aldehyde dehydrogenase family 7 member A1: ALDH7B4 (137821057).
  2,5-Dioxopentanoate <=> 2-Oxoglutarate. 2,5-Dioxopentanoate + NADP+ + H2O <=> 2-Oxoglutarate + NADPH + H+ (R00264, EC 1.2.1.3). Catalysed by aldehyde dehydrogenase (NAD+): ALDH2B7, ALDH22A1, 137807854, ALDH3F1, 137810632, 137812507, 137813526, 137817061, 137820566, 137821443, 137836791.
  Ascorbate => Dehydroascorbate. Oxygen + 2 Ascorbate <=> 2 Dehydroascorbate + 2 H2O (R00068, EC 1.10.3.3). Catalysed by L-ascorbate oxidase: 137810898, 137810899, 137815323, 137815325, 137816272, 137827070, 137830987, 137830989.
  Dehydroascorbate <=> Ascorbate. Dehydroascorbate + 2 Glutathione <=> Glutathione disulfide + Ascorbate (R01108, EC 1.8.5.1). Catalysed by glutathione dehydrogenase/transferase: 137814961, 137828740.
  Monodehydroascorbate => Ascorbate. NAD+ + 2 Ascorbate <=> NADH + 2 Monodehydroascorbate + H+ (R00095, EC 1.6.5.4). Catalysed by monodehydroascorbate reductase (NADH): MDAR6 (137812675), MDAR4 (137823624), MDAR1 (137830358).
  Ascorbate => Dehydroascorbate. Ascorbate + 2 Ferricytochrome c <=> Dehydroascorbate + 2 Ferrocytochrome c + 2 H+ (R07679, EC 1.3.2.3). Catalysed by L-galactono-1,4-lactone dehydrogenase: GLDH.
  Ascorbate => Monodehydroascorbate. 2 Ascorbate + Hydrogen peroxide <=> 2 Monodehydroascorbate + 2 H2O (R09540, EC 1.11.1.11). Catalysed by L-ascorbate peroxidase: 137810923, 137810947, APX1 (137820245), 137820301, APX6 (137820311), APX3 (137820350).
  GDP-mannose <=> GDP-L-gulose (R07672, EC 5.1.3.18). Catalysed by GDP-D-mannose 3', 5'-epimerase: 137829918, GME.
  GDP-L-gulose <=> GDP-L-galactose (R07673, EC 5.1.3.-). Catalysed by GDP-D-mannose 3', 5'-epimerase: 137829918, GME.

## Compounds on the reference map, across all species
Pyruvate; 2-Oxoglutarate; UDP-glucose; Ascorbate; GDP-mannose; myo-Inositol; UDP-glucuronate; D-Glucuronate; D-Arabinose; D-Xylulose 5-phosphate; L-Arabinose; D-Galacturonate; 2,5-Dioxopentanoate; L-Arabinonate; D-Tagaturonate; UDP-D-galacturonate; 3-Dehydro-L-gulonate; D-Arabinono-1,4-lactone; 5-Dehydro-4-deoxy-D-glucarate; 2-Dehydro-3-deoxy-L-arabinonate; L-Gulonate; D-Glucarate; D-Arabinonate; D-Galactarate; L-Gulono-1,4-lactone; Monodehydroascorbate; L-Ribulose 5-phosphate; L-Arabinono-1,4-lactone; L-Galactono-1,4-lactone; 2-Hydroxy-3-oxopropanoate; Threonate; L-Galactose; GDP-L-galactose; D-Glucuronolactone; beta-D-Glucuronoside; 3-Dehydro-L-threonate; L-xylo-Hexulonolactone; L-Xylulose 5-phosphate; 2-Dehydro-3-deoxy-D-xylonate; 2-Dehydro-3-deoxy-D-glucarate; 1-Phospho-alpha-D-galacturonate; (4R,5S)-4,5,6-Trihydroxy-2,3-dioxohexanoate; D-Glucuronate 1-phosphate; L-Xylonate; L-Lyxonate; Dehydroascorbate; Dehydro-D-arabinono-1,4-lactone; 3-Dehydro-L-gulonate 6-phosphate; L-Gulose; L-Gulose 1-phosphate; GDP-L-gulose; beta-L-Galactose 1-phosphate; L-Galactonate; L-Ascorbate 6-phosphate; D-Galactaro-1,5-lactone; D-Galactaro-1,4-lactone; L-Galactono-1,5-lactone

Name of this pathway: Ascorbate and aldarate metabolism - Phaseolus vulgaris (common bean)
KEGG pathway pvu00053
Class: Metabolism > Carbohydrate metabolism

## Modules complete in this genome
  Ascorbate biosynthesis, plants, fructose-6P => ascorbate (M00114)
  UDP-GlcA/GalA biosynthesis, UDP-Glc => UDP-GlcA => UDP-GalA (M00999)
  UDP-GlcA biosynthesis, myo-inositol => GlcA => UDP-GlcA (M00994)

## Related pathways
  Citrate cycle (TCA cycle); Pentose and glucuronate interconversions; Fructose and mannose metabolism; Amino sugar and nucleotide sugar metabolism; Glyoxylate and dicarboxylate metabolism
